Pathway: Valine, leucine and isoleucine degradation - Fervidobacterium thailandense
KEGG pathway fthl00280
Organism: Fervidobacterium thailandense (Prokaryotes > Bacteria > Thermotogota > Fervidobacterium)
The steps and any description are KEGG's general ones. This genome's genes are matched to them by orthology.
Only part of this genome's gene assignments is listed here.
Class: Metabolism > Amino acid metabolism

## Reactions
- Enzyme N6-(dihydrolipoyl)lysine => Enzyme N6-(lipoyl)lysine. Enzyme N6-(dihydrolipoyl)lysine + NAD+ <=> Enzyme N6-(lipoyl)lysine + NADH + H+ (R07618, EC 1.8.1.4). Catalysed by dihydrolipoyl dehydrogenase: lpdA (U0O82_04065).
- (S)-Methylmalonyl-CoA <=> (R)-Methylmalonyl-CoA. (R)-Methylmalonyl-CoA <=> (S)-Methylmalonyl-CoA (R02765, EC 5.1.99.1). Catalysed by methylmalonyl-CoA/ethylmalonyl-CoA epimerase: mce (U0O82_02390).
